Redox Metabolism in Alloactinosynnema iranicum IBRC M 10403
Subsystem of EMBL GEMs Alloactinosynnema iranicum IBRC M 10403, a genome-scale metabolic model of Alloactinosynnema iranicum IBRC M 10403. It holds 7 reactions and 5 genes.
The model file names no subsystems; reactions are grouped by the subsystem or pathway that their identifiers have in BiGG, VMH, KEGG or MetaCyc, so a group may be only a fragment of its pathway.

reaction | equation | compartment | EC | gene rule | PMID
BMNMSHS | Mycothiol (reduced) + Bimane => 2 H+ + Bimane conjugated mycothiol (mtb) | cytosol | - | - | -
Cys-1D-myo-inositol 2-deoxy-D-glucopyranoside synthase | ATP + L-Cysteine + 1D-myo-inositol 2-deoxy-D-glucopyranoside => AMP + 2 H+ + Diphosphate + Cys-1D-myo-inositol 2-deoxy-D-glucopyranoside | cytosol | - | WP_091448661.1 | -
Formyl coa hydrolase | Formyl-CoA + H2O => CoA + Formate + H+ | cytosol | 3.1.2.10 | - | -
MYCTR | NADP+ + 2 Mycothiol (reduced) <=> H+ + NADPH + Mycothiol (oxidized - dimer) | cytosol | - | WP_091449692.1 | -
MYCTR2 | Oxidized glutathione + 2 Mycothiol (reduced) <=> 2 Reduced glutathione + Mycothiol (oxidized - dimer) | cytosol | - | WP_091449692.1 | -
Peroxidase (multiple substrates) | Hydrogen peroxide + Methanol => Formaldehyde + 2 H2O | cytosol | 1.11.1.7 | WP_091451571.1 | -
Aldehyde dehydrogenase  formaldehyde  NAD | Formaldehyde + H2O + NAD+ => Formate + 2 H+ + NADH | cytosol | 1.2.1.46 | WP_091449905.1 or WP_091451990.1 | -

Genes: WP_091449905.1, WP_091451990.1, WP_091448661.1, WP_091449692.1, WP_091451571.1